Organism: Candidatus Thiomargarita nelsonii. Proteins placed by automatic annotation (unreviewed entries).

Member: tRNA (guanine(46)-N(7))-methyltransferase (EC 2.1.1.33). Genes: trmB (PN36_15415, A0A0A6P3Z6)
  guanosine(46) in tRNA + S-adenosyl-L-methionine = N(7)-methylguanosine(46) in tRNA + S-adenosyl-L-homocysteine [RHEA:42708]

Pathway: N(7)-methylguanine-tRNA biosynthesis (trna modification) in Candidatus Thiomargarita nelsonii.
